Protein modification > phosphorylation > bifunctional protein kinase and mRNA endoribonuclease (IRE)
Oryza sativa Japonica Group, MapMan bin assignment (MapMan store resource 541)

Identifier: 18.4.12
Parent bin: Protein modification > phosphorylation

Genes assigned to this bin (1):
- LOC4343198 (serine/threonine-protein kinase/endoribonuclease IRE1-like)
